Vesicle trafficking > endocytic trafficking > ESCRT-mediated sorting > VPS4-VTA1 ESCRT-disassembly complex > regulatory component VTA1
Helianthus annuus, MapMan bin assignment (PLAZA 5.0)

Identifier: 22.4.1.4.2
Parent bin: Vesicle trafficking > endocytic trafficking > ESCRT-mediated sorting > VPS4-VTA1 ESCRT-disassembly complex

Genes assigned to this bin (2):
- HanXRQChr03g0076881
- HanXRQChr13g0408271
